Acarbose and validamycin biosynthesis - Enterococcus saccharolyticus
KEGG pathway esy00525
Organism: Enterococcus saccharolyticus (Prokaryotes > Bacteria > Bacilli > Enterococcus)
Projected from a reference pathway through KEGG orthologs, so not all of it need apply to this organism.
Only part of this genome's gene assignments is listed here.
Class: Metabolism > Biosynthesis of other secondary metabolites

Reactions:
dTDP-glucose => dTDP-4-oxo-6-deoxy-D-glucose. dTDP-glucose <=> dTDP-4-oxo-6-deoxy-D-glucose + H2O (R06513, EC 4.2.1.46). Catalysed by dTDP-glucose 4,6-dehydratase: rfbB (ACMHDP_12015), rfbB (ACMHDP_12085).
